PpGpp biosynthesis in Pseudoxanthomonas broegbernensis

Class: Purine metabolism. Proteins placed by automatic annotation (unreviewed entries).

Sub-pathway: ppGpp from GDP
Step 1 of 1: guanosine-3',5'-bis(diphosphate) 3'-diphosphatase (EC 3.1.7.2). Genes: B1992_08055 (A0A7V8GMH3)
  guanosine 3',5'-bis(diphosphate) + H2O = GDP + diphosphate + H(+) [RHEA:14253]
